Sulfur metabolism - Helcococcus kunzii
KEGG pathway hku00920
Organism: Helcococcus kunzii (Prokaryotes > Bacteria > other Bacillota > Helcococcus)
Projected from a reference pathway through KEGG orthologs, so not all of it need apply to this organism.
Only part of this genome's gene assignments is listed here.
Class: Metabolism > Energy metabolism

[Reactions]
  O-Acetyl-L-serine + Hydrogen sulfide => L-Cysteine. O-Acetyl-L-serine + Hydrogen sulfide <=> L-Cysteine + Acetate (R00897, EC 2.5.1.47). Catalysed by cysteine synthase: cysK (HIF96_02010).

[Other genes on the map]
  HIF96_05990: ABC transporter substrate-binding protein [K15551]

[Modules complete in this genome]
  Cysteine biosynthesis, serine => cysteine (M00021)
